Clusters of the STRING functional association network
Organism: Mesocricetus auratus

Mixed, incl. RyR domain, and Calsequestrin: Casq2, Casq1, Calml3, Nefl, Fkbp1b, Ryr1, Fkbp1a-2, Asph, Ryr3, Ryr2
RZZ complex, and Mitotic spindle assembly checkpoint MAD1-MAD2 complex: Kntc1, Mad1l1, Zwilch, Ttk, ENSMAUP00000024812
MIS12/MIND type complex, and NMS complex: Dsn1, Spc25, Ciz1, Ndc80, Batf, Mis12, ENSMAUP00000012710, Batf3, Zwint, ENSMAUP00000016217, Spc24, Nsl1, Pmf1, Nuf2
RyR domain, and FK506 binding: Calml3, Fkbp1b, Ryr1, Ryr3, Ryr2
NMS complex, and MIS12/MIND type complex: Dsn1, Spc25, Ndc80, Mis12, Spc24, Nsl1, Pmf1, Nuf2
Mixed, incl. Polo-like kinase mediated events, and Positive regulation of histone H4-K16 acetylation: Pkmyt1, ENSMAUP00000006353, Auts2, Chek2, Wee1, Chek1, Ccdc175, Wee2, Ccno, ENSMAUP00000023741, Brsk1
Wee1-like protein kinase, and DNA damage induced protein phosphorylation: Auts2, Chek2, Wee1, Chek1, Wee2
Mixed, incl. Nucleosome assembly, and Domain of unknown function DUF4939: Lin9, Zcchc12, Cenpi, Tedc2, Foxm1, Cenpu, Cenpk, Zbed5, Gm5767, Cenpp, Tube1, Rtl5, Myb, Rtl9, LOC101831034, Cdca7l, Wscd2, Lin52, Myom3, Rtl3, Rtl1, Casp6, Lin54, Cenpq, Cenpm, Wscd1, Pnma8a, Ldoc1, Dclk2, Cenpw, Litaf, Cenpo, Pnma1, Cenpn, ENSMAUP00000019419, Tesmin, Mis18a, Cenph, Mis18bp1, Pnmal1, Itgb3bp, Lin37, Cenpt, Rtl6, Knl1, Mtfr2, Oip5, Casp16, Mybl1, Cdip1
Mixed, incl. Centromere complex assembly, and Domain of unknown function DUF4939: Cenpi, Cenpu, Cenpk, Zbed5, Cenpp, Rtl5, Rtl9, LOC101831034, Cdca7l, Wscd2, Myom3, Rtl1, Casp6, Cenpq, Cenpm, Wscd1, Ldoc1, Dclk2, Cenpw, Cenpo, Cenpn, Mis18a, Cenph, Mis18bp1, Itgb3bp, Cenpt, Rtl6, Knl1, Mtfr2, Oip5, Casp16
Mixed, incl. Centromere complex assembly, and Domain of unknown function DUF4939: Cenpi, Cenpu, Cenpk, Zbed5, Cenpp, Rtl5, LOC101831034, Wscd2, Rtl1, Casp6, Cenpq, Cenpm, Wscd1, Ldoc1, Cenpw, Cenpo, Cenpn, Mis18a, Cenph, Mis18bp1, Itgb3bp, Cenpt, Knl1, Mtfr2, Oip5, Casp16
Centromere complex assembly, and Present in yeast cell wall integrity and stress response component proteins: Cenpi, Cenpu, Cenpk, Zbed5, Cenpp, LOC101831034, Wscd2, Casp6, Cenpq, Cenpm, Wscd1, Cenpw, Cenpo, Cenpn, Mis18a, Cenph, Mis18bp1, Itgb3bp, Cenpt, Oip5, Casp16
Centromere complex assembly, and Cysteine-type endopeptidase activity involved in apoptotic process: Cenpi, Cenpu, Cenpk, Cenpp, LOC101831034, Casp6, Cenpq, Cenpm, Wscd1, Cenpw, Cenpo, Cenpn, Cenph, Itgb3bp, Cenpt, Casp16
Centromere complex assembly, and Mis6-Sim4 complex: Cenpi, Cenpu, Cenpk, Cenpp, Cenpq, Cenpm, Cenpw, Cenpo, Cenph, Itgb3bp, Cenpt
Kinetochore assembly, and Nucleosome assembly: Cenpi, Cenpk, Cenpm, Cenpw, Cenph, Cenpt
Mis6-Sim4 complex, and CENP-A containing chromatin assembly: Cenpu, Cenpp, Cenpq, Cenpo, Itgb3bp
Mixed, incl. Paraneoplastic antigen Ma, and LITAF domain containing protein: Lin9, Zcchc12, Foxm1, Gm5767, Myb, Lin52, Rtl3, Lin54, Pnma8a, Litaf, Pnma1, ENSMAUP00000019419, Tesmin, Pnmal1, Lin37, Mybl1, Cdip1
Mixed, incl. LITAF domain containing protein, and CRC domain: Lin9, Foxm1, Gm5767, Myb, Lin52, Lin54, Litaf, ENSMAUP00000019419, Tesmin, Lin37, Mybl1, Cdip1
Mixed, incl. CRC domain, and LMSTEN motif: Lin9, Lin52, Lin54, Lin37, Mybl1
Mixed, incl. COMM domain, and SMN complex: Slamf6, Sh2d1b, Cd84, Slamf1, Commd10, Slamf9, Cd48, Commd9, Asb14, Gemin5, Slamf7, Cd244a, Smn1, Commd1, Ddx20, ENSMAUP00000009539, Commd4, Ccdc93, Vps26c, Ifrd1, Slamf8, S100a3, Gemin8, Sh2d1a, Sit1, Fam120b, ENSMAUP00000016847, Commd7, Strap, Gemin2, Commd3, Commd6, Ifrd2, Glod4, Gemin7, Commd8, Ccdc22, Ankrd9, Golga4, 4930407I10Rik, Aste1, Nrros, Vps35l
Mixed, incl. COMM domain, and Interferon-related developmental regulator: Commd10, Slamf9, Commd9, Asb14, Commd1, ENSMAUP00000009539, Commd4, Ccdc93, Vps26c, Ifrd1, S100a3, Sit1, Fam120b, ENSMAUP00000016847, Commd7, Commd3, Commd6, Ifrd2, Commd8, Ccdc22, Ankrd9, Golga4, Vps35l
COMM domain, and Interferon-related developmental regulator: Commd10, Commd9, Commd1, ENSMAUP00000009539, Commd4, Ccdc93, Vps26c, Ifrd1, ENSMAUP00000016847, Commd7, Commd3, Commd6, Ifrd2, Commd8, Ccdc22, Vps35l
COMM domain: Commd10, Commd9, Commd1, Commd4, Ccdc93, ENSMAUP00000016847, Commd7, Commd3, Commd6, Commd8, Ccdc22
COMM domain, and Cytoplasmic sequestering of NF-kappaB: Commd9, Commd1, Commd4, Ccdc93, Commd3, Ccdc22
Mixed, incl. SMN complex, and Immunoglobulin domain: Slamf6, Sh2d1b, Cd84, Slamf1, Cd48, Gemin5, Slamf7, Cd244a, Smn1, Ddx20, Slamf8, Gemin8, Sh2d1a, Strap, Gemin2, Glod4, Gemin7, 4930407I10Rik, Aste1, Nrros
SMN complex: Gemin5, Smn1, Ddx20, Gemin8, Gemin2, Glod4, Gemin7
Mixed, incl. Immunoglobulin domain, and Natural killer cell proliferation: Slamf6, Sh2d1b, Cd84, Slamf1, Cd48, Slamf7, Cd244a, Slamf8, Sh2d1a, Nrros
Immunoglobulin domain, and Natural killer cell proliferation: Slamf6, Sh2d1b, Cd48, Slamf7, Cd244a
Mixed, incl. S100/CaBP-9k-type, calcium binding, subdomain, and Tumour protein D52: LOC106022054, Ager, S100z, Qrich2, LOC101830989, Tpd52l1, Ankrd24-2, Slc2a12, Slc2a10, C1qtnf4, Ankrd24, S100a1, Fam186a, S100a16, Slc2a6, Camp, Gabpb2, Gabpb1, S100b, Tpd52l2, ENSMAUP00000017507, Slc25a25, Myh9, LOC101829690, S100a8, S100a14, Tpd52, Gabpa, Rrbp1, S100a4, C530008M17Rik
Mixed, incl. S100/CaBP-9k-type, calcium binding, subdomain, and Sugar/inositol transporter: LOC106022054, Ager, S100z, Qrich2, LOC101830989, Ankrd24-2, Slc2a12, Slc2a10, C1qtnf4, Ankrd24, S100a1, Fam186a, S100a16, Slc2a6, Camp, S100b, Slc25a25, Myh9, LOC101829690, S100a8, S100a14, S100a4, C530008M17Rik
S100/Calcium binding protein 7/8-like, conserved site, and Cathelicidin: Ager, S100z, LOC101830989, S100a1, S100a16, Camp, S100b, Myh9, LOC101829690, S100a8, S100a14, S100a4
RAGE receptor binding, and Uropod organization: Ager, S100a1, S100b, Myh9, S100a4
Cathelicidin, and Neutrophil aggregation: S100z, LOC101830989, Camp, LOC101829690, S100a8
Mixed, incl. Sugar/inositol transporter, and Urea homeostasis: LOC106022054, Qrich2, Ankrd24-2, Slc2a12, Slc2a10, C1qtnf4, Ankrd24, Fam186a, Slc2a6, Slc25a25, C530008M17Rik
Mixed, incl. Urea homeostasis, and Domain of unknown function DUF4592: LOC106022054, Qrich2, Slc2a12, Slc2a6, Slc25a25, C530008M17Rik
Mixed, incl. Tumour protein D52, and Ribosome receptor lysine/proline rich: Tpd52l1, Gabpb2, Gabpb1, Tpd52l2, ENSMAUP00000017507, Tpd52, Gabpa, Rrbp1
Mixed, incl. Oxalate transmembrane transporter activity, and BRISC complex: ENSMAUP00000000135, Slc26a9, Cggbp1, Qrich1, Prr14l, Abraxas1, Abraxas2, Tmem232, Babam1, Slc26a3-2, Tex16, LOC110339944, Slc26a3, Numa1, Ttc14, Babam2, Uimc1, Rag1, Rag2, Zfp704, Ankrd34c, Harbi1, Serinc2, Mdn1, Slc26a6, Shmt2, Gin1, Aspg, Brcc3, Slc26a1, Slc26a8, ENSMAUP00000019942, Slc4a9, Pgbd5, Znf395, Sigirr, Lonrf3, Ankar, Tex14, Zmym2
Mixed, incl. Oxalate transmembrane transporter activity, and BRISC complex: Slc26a9, Prr14l, Abraxas1, Abraxas2, Tmem232, Babam1, Slc26a3-2, Tex16, LOC110339944, Slc26a3, Numa1, Babam2, Uimc1, Zfp704, Ankrd34c, Mdn1, Slc26a6, Shmt2, Aspg, Brcc3, Slc26a1, Slc26a8, ENSMAUP00000019942, Slc4a9, Znf395, Lonrf3, Ankar, Tex14
Mixed, incl. Oxalate transmembrane transporter activity, and Asparaginase activity: Slc26a9, Tmem232, Slc26a3-2, Tex16, LOC110339944, Slc26a3, Slc26a6, Aspg, Slc26a1, Slc26a8, ENSMAUP00000019942, Slc4a9, Znf395, Ankar, Tex14
Sulfate permease family, and Intercellular bridge organization: Slc26a9, Tmem232, Slc26a3-2, LOC110339944, Tex14
Oxalate transmembrane transporter activity, and Asparaginase activity: Slc26a3, Slc26a6, Aspg, Slc26a1, Slc4a9, Znf395
